Mismatch repair - Methylorubrum extorquens DM4
KEGG pathway mdi03430
Organism: Methylorubrum extorquens DM4 (Prokaryotes > Bacteria > Alphaproteobacteria > Methylorubrum)
Genes are placed on KEGG's reference pathway by orthology. The organism may not use every step.
Class: Genetic Information Processing > Replication and repair

Genes:
- METDI2576: putative DNA mismatch repair protein [K03555]
- mutS (METDI5283): DNA mismatch repair protein mutS [K03555]
- mutL (METDI5266): DNA mismatch repair protein mutL [K03572]
- uvrD (METDI0197): DNA-dependent ATPase I and helicase II [K03657; EC 5.6.2.4]
- METDI0401: putative ATP-dependent DNA helicase [K03657; EC 5.6.2.4]
- xseA (METDI4858): putative exonuclease VII, large subunit OB-fold nucleic acid binding domain [K03601; EC 3.1.11.6]
- xseB (METDI5311): exodeoxyribonuclease VII small subunit (exonuclease VII small subunit) [K03602; EC 3.1.11.6]
- recJ (METDI3528): putative single-strand DNA-specific exonuclease RecJ [K07462; EC 3.1.-.-]
- ssb (METDI3020): Single-stranded DNA-binding protein [K03111]
- dnaE (METDI1528): DNA polymerase III, alpha subunit [K02337; EC 2.7.7.7]
- dnaN (METDI0002): DNA polymerase III, beta-subunit [K02338; EC 2.7.7.7]
- dnaX (METDI2547): DNA polymerase III, tau and gamma subunits [K02343; EC 2.7.7.7]
- METDI5377: hypothetical protein [K02343; EC 2.7.7.7]
- METDI5378: hypothetical protein [K02343; EC 2.7.7.7]
- METDI2252: putative DNA polymerase III, delta subunit, holA [K02340; EC 2.7.7.7]
- holB (METDI5191): DNA polymerase III, delta prime subunit [K02341; EC 2.7.7.7]
- METDI0201: hypothetical protein, putative exonuclease domain [K02342; EC 2.7.7.7]
- dnaQ (METDI2148): DNA polymerase III epsilon subunit [K02342; EC 2.7.7.7]
- METDI5706: conserved hypothetical protein [K02339; EC 2.7.7.7]
- dnlJ (METDI5692): DNA ligase, NAD(+)-dependent [K01972; EC 6.5.1.2]
- METDI4366: adenine-specific DNA methyltransferase [K06223; EC 2.1.1.72]
